Receptor: hhip
Organism: Danio rerio

Ligands in cell-cell communication lists:
- dhh (Desert hedgehog protein (Fragment)): listed by ConnectomeDB2025; inferred from the human pair; PMID 10050855
- ihhb (Indian hedgehog B protein): listed by ConnectomeDB2025; inferred from the human pair; PMID 10050855
- shha (Sonic hedgehog protein): listed by ConnectomeDB2025; inferred from the human pair; PMID 10050855